Chorismate biosynthesis in Corynebacterium glutamicum ATCC 13032

Class: Metabolic intermediate biosynthesis. Proteins placed by automatic annotation (unreviewed entries).

Sub-pathway: chorismate from D-erythrose 4-phosphate and phosphoenolpyruvate
Step 1 of 7: 3-deoxy-7-phosphoheptulonate synthase (EC 2.5.1.54). Genes: Cgl2178 (Q8NNL5)
  D-erythrose 4-phosphate + phosphoenolpyruvate + H2O = 7-phospho-2-dehydro-3-deoxy-D-arabino-heptonate + phosphate [RHEA:14717]
Step 4 of 7: shikimate dehydrogenase (NADP(+)) (EC 1.1.1.25). Genes: Cgl1629 (Q8NQ25)
  shikimate + NADP(+) = 3-dehydroshikimate + NADPH + H(+) [RHEA:17737]
